MapMan bin: Lipid metabolism > glycerolipid biosynthesis > phosphatidylethanolamine > CDP-ethanolamine pathway
Species: Cardamine hirsuta
Database: MapMan bin assignment (PLAZA 5.0)
Identifier: 5.2.4.1
Parent bin: Lipid metabolism > glycerolipid biosynthesis > phosphatidylethanolamine
Child terms with annotated genes: Lipid metabolism > glycerolipid biosynthesis > phosphatidylethanolamine > CDP-ethanolamine pathway > serine decarboxylase (1); Lipid metabolism > glycerolipid biosynthesis > phosphatidylethanolamine > CDP-ethanolamine pathway > CTP:phosphorylethanolamine cytidylyltransferase (1); Lipid metabolism > glycerolipid biosynthesis > phosphatidylethanolamine > CDP-ethanolamine pathway > aminoalcohol phosphotransferase (2)

Lipid metabolism > glycerolipid biosynthesis > phosphatidylethanolamine > CDP-ethanolamine pathway > serine decarboxylase (1):
- CARHR035550

Lipid metabolism > glycerolipid biosynthesis > phosphatidylethanolamine > CDP-ethanolamine pathway > CTP:phosphorylethanolamine cytidylyltransferase (1):
CARHR133340

Lipid metabolism > glycerolipid biosynthesis > phosphatidylethanolamine > CDP-ethanolamine pathway > aminoalcohol phosphotransferase (2):
- CARHR013880
- CARHR146560
